A KEGG organism pathway
Organism: Daphnia carinata (Eukaryotes > Animals > other Arthropods > Crustaceans)
Genes are placed on KEGG's reference pathway by orthology. The organism may not use every step.
Only part of this genome's gene assignments is listed here.

## Reactions
Acetyl-[acyl-carrier protein] + Malonyl-[acyl-carrier protein] => Acetoacetyl-[acp]. Acetyl-[acyl-carrier protein] + Malonyl-[acyl-carrier protein] <=> Acetoacetyl-[acp] + CO2 + Acyl-carrier protein (R04355, EC 2.3.1.179). Catalysed by 3-oxoacyl-[acyl-carrier-protein] synthase II: 130700948.
But-2-enoyl-[acyl-carrier protein] <=> Butyryl-[acp]. Butyryl-[acp] + NADP+ <=> But-2-enoyl-[acyl-carrier protein] + NADPH + H+ (R04430, EC 1.3.1.-). Catalysed by mitochondrial enoyl-[acyl-carrier protein] reductase / trans-2-enoyl-CoA reductase: 130697814.
Butyryl-[acp] + Malonyl-[acyl-carrier protein] => 3-Oxohexanoyl-[acp]. Butyryl-[acp] + Malonyl-[acyl-carrier protein] <=> 3-Oxohexanoyl-[acp] + CO2 + Acyl-carrier protein (R04952, EC 2.3.1.179). Catalysed by 3-oxoacyl-[acyl-carrier-protein] synthase II: 130700948.
trans-Hex-2-enoyl-[acp] <=> Hexanoyl-[acp]. Hexanoyl-[acp] + NADP+ <=> trans-Hex-2-enoyl-[acp] + NADPH + H+ (R04956, EC 1.3.1.-). Catalysed by mitochondrial enoyl-[acyl-carrier protein] reductase / trans-2-enoyl-CoA reductase: 130697814.
Hexanoyl-[acp] + Malonyl-[acyl-carrier protein] => 3-Oxooctanoyl-[acp]. Hexanoyl-[acp] + Malonyl-[acyl-carrier protein] <=> 3-Oxooctanoyl-[acp] + CO2 + Acyl-carrier protein (R04957, EC 2.3.1.179). Catalysed by 3-oxoacyl-[acyl-carrier-protein] synthase II: 130700948.
trans-Oct-2-enoyl-[acp] <=> Octanoyl-[acp]. Octanoyl-[acp] + NADP+ <=> trans-Oct-2-enoyl-[acp] + NADPH + H+ (R04959, EC 1.3.1.-). Catalysed by mitochondrial enoyl-[acyl-carrier protein] reductase / trans-2-enoyl-CoA reductase: 130697814.
Octanoyl-[acp] + Malonyl-[acyl-carrier protein] => 3-Oxodecanoyl-[acp]. Octanoyl-[acp] + Malonyl-[acyl-carrier protein] <=> 3-Oxodecanoyl-[acp] + CO2 + Acyl-carrier protein (R04960, EC 2.3.1.179). Catalysed by 3-oxoacyl-[acyl-carrier-protein] synthase II: 130700948.
trans-Dec-2-enoyl-[acp] <=> Decanoyl-[acp]. Decanoyl-[acp] + NADP+ <=> trans-Dec-2-enoyl-[acp] + NADPH + H+ (R04962, EC 1.3.1.-). Catalysed by mitochondrial enoyl-[acyl-carrier protein] reductase / trans-2-enoyl-CoA reductase: 130697814.
Decanoyl-[acp] + Malonyl-[acyl-carrier protein] => 3-Oxododecanoyl-[acp]. Decanoyl-[acp] + Malonyl-[acyl-carrier protein] <=> 3-Oxododecanoyl-[acp] + CO2 + Acyl-carrier protein (R04963, EC 2.3.1.179). Catalysed by 3-oxoacyl-[acyl-carrier-protein] synthase II: 130700948.
trans-Dodec-2-enoyl-[acp] <=> Dodecanoyl-[acyl-carrier protein]. Dodecanoyl-[acyl-carrier protein] + NADP+ <=> trans-Dodec-2-enoyl-[acp] + NADPH + H+ (R04725, EC 1.3.1.-). Catalysed by mitochondrial enoyl-[acyl-carrier protein] reductase / trans-2-enoyl-CoA reductase: 130697814.
Dodecanoyl-[acyl-carrier protein] + Malonyl-[acyl-carrier protein] => 3-Oxotetradecanoyl-[acp]. Dodecanoyl-[acyl-carrier protein] + Malonyl-[acyl-carrier protein] <=> 3-Oxotetradecanoyl-[acp] + CO2 + Acyl-carrier protein (R04726, EC 2.3.1.179). Catalysed by 3-oxoacyl-[acyl-carrier-protein] synthase II: 130700948.
trans-Tetradec-2-enoyl-[acp] <=> Tetradecanoyl-[acp]. Tetradecanoyl-[acp] + NADP+ <=> trans-Tetradec-2-enoyl-[acp] + NADPH + H+ (R04967, EC 1.3.1.-). Catalysed by mitochondrial enoyl-[acyl-carrier protein] reductase / trans-2-enoyl-CoA reductase: 130697814.
Tetradecanoyl-[acp] + Malonyl-[acyl-carrier protein] => 3-Oxohexadecanoyl-[acp]. Tetradecanoyl-[acp] + Malonyl-[acyl-carrier protein] <=> 3-Oxohexadecanoyl-[acp] + CO2 + Acyl-carrier protein (R04968, EC 2.3.1.179). Catalysed by 3-oxoacyl-[acyl-carrier-protein] synthase II: 130700948.
trans-Hexadec-2-enoyl-[acp] <=> Hexadecanoyl-[acp]. Hexadecanoyl-[acp] + NADP+ <=> trans-Hexadec-2-enoyl-[acp] + NADPH + H+ (R04970, EC 1.3.1.-). Catalysed by mitochondrial enoyl-[acyl-carrier protein] reductase / trans-2-enoyl-CoA reductase: 130697814.
Acyl-[acyl-carrier protein] + Malonyl-[acyl-carrier protein] => 3-Oxoacyl-[acyl-carrier protein]. Acyl-[acyl-carrier protein] + Malonyl-[acyl-carrier protein] <=> 3-Oxoacyl-[acyl-carrier protein] + CO2 + Acyl-carrier protein (R02768, EC 2.3.1.179). Catalysed by 3-oxoacyl-[acyl-carrier-protein] synthase II: 130700948.
trans-2,3-Dehydroacyl-[acyl-carrier protein] <=> Acyl-[acyl-carrier protein]. Acyl-[acyl-carrier protein] + NADP+ <=> trans-2,3-Dehydroacyl-[acyl-carrier protein] + NADPH + H+ (R01404, EC 1.3.1.-). Catalysed by mitochondrial enoyl-[acyl-carrier protein] reductase / trans-2-enoyl-CoA reductase: 130697814.
Hexadecanoyl-[acp] + Malonyl-[acyl-carrier protein] => 3-Oxostearoyl-[acp]. Hexadecanoyl-[acp] + Malonyl-[acyl-carrier protein] <=> 3-Oxostearoyl-[acp] + Acyl-carrier protein + CO2 (R07762, EC 2.3.1.179). Catalysed by 3-oxoacyl-[acyl-carrier-protein] synthase II: 130700948.

This pathway is Fatty acid biosynthesis - Daphnia carinata.
KEGG pathway dcar00061
Class: Metabolism > Lipid metabolism
